Organism: Jannaschia seosinensis. Proteins placed by automatic annotation (unreviewed entries).

Member: glucuronate isomerase (EC 5.3.1.12). Genes: uxaC (JSE7799_02633, A0A0M7BEU9)
  D-glucuronate = D-fructuronate [RHEA:13049]
Member: mannonate dehydratase (EC 4.2.1.8). Genes: uxuA (JSE7799_02627, A0A0M7BCI1)
  D-mannonate = 2-dehydro-3-deoxy-D-gluconate + H2O [RHEA:20097]

Pathway: pentose and glucuronate interconversion (carbohydrate metabolism) in Jannaschia seosinensis.
